Transport, extracellular in Cutibacterium acnes PA 21 1 L1 (part 2 of 2)
Subsystem of AGORA2 Cutibacterium acnes PA 21 1 L1, a genome-scale metabolic model of Cutibacterium acnes PA 21 1 L1, version 2.01. It holds 130 reactions and 98 genes.

- ATP [cytosol] + Glycyl-L-methionine [extracellular space] + H2O [cytosol] → ADP [cytosol] + Glycyl-L-methionine [cytosol] + H+ [cytosol] + phosphate [cytosol]. Glycyl-L-methionine transport via ABC system, encoded by Cutibacterium_acnes_PA_21_1_L1__.RAST.CDS.2284 or Cutibacterium_acnes_PA_21_1_L1__.RAST.CDS.2191 or (Cutibacterium_acnes_PA_21_1_L1__.RAST.CDS.2192 or Cutibacterium_acnes_PA_21_1_L1__.RAST.CDS.2283 or Cutibacterium_acnes_PA_21_1_L1__.RAST.CDS.1360) or (Cutibacterium_acnes_PA_21_1_L1__.RAST.CDS.2189 or Cutibacterium_acnes_PA_21_1_L1__.RAST.CDS.2280).
- ATP [cytosol] + Glycylphenylalanine [extracellular space] + H2O [cytosol] → ADP [cytosol] + Glycylphenylalanine [cytosol] + H+ [cytosol] + phosphate [cytosol]. Glycyl-L-phenylalanine transport via ABC system, encoded by Cutibacterium_acnes_PA_21_1_L1__.RAST.CDS.2284 or Cutibacterium_acnes_PA_21_1_L1__.RAST.CDS.2191 or (Cutibacterium_acnes_PA_21_1_L1__.RAST.CDS.2283 or Cutibacterium_acnes_PA_21_1_L1__.RAST.CDS.2192 or Cutibacterium_acnes_PA_21_1_L1__.RAST.CDS.1360) or (Cutibacterium_acnes_PA_21_1_L1__.RAST.CDS.2189 or Cutibacterium_acnes_PA_21_1_L1__.RAST.CDS.2280).
- ATP [cytosol] + Glycylproline [extracellular space] + H2O [cytosol] → ADP [cytosol] + Glycylproline [cytosol] + H+ [cytosol] + phosphate [cytosol]. Glycyl-L-proline transport via ABC system, encoded by Cutibacterium_acnes_PA_21_1_L1__.RAST.CDS.2284 or Cutibacterium_acnes_PA_21_1_L1__.RAST.CDS.2191 or (Cutibacterium_acnes_PA_21_1_L1__.RAST.CDS.2192 or Cutibacterium_acnes_PA_21_1_L1__.RAST.CDS.2283 or Cutibacterium_acnes_PA_21_1_L1__.RAST.CDS.1360) or (Cutibacterium_acnes_PA_21_1_L1__.RAST.CDS.2280 or Cutibacterium_acnes_PA_21_1_L1__.RAST.CDS.2189).
- ATP [cytosol] + Glycyl-L-tyrosine [extracellular space] + H2O [cytosol] → ADP [cytosol] + Glycyl-L-tyrosine [cytosol] + H+ [cytosol] + phosphate [cytosol]. Glycyl-L-tyrosine transport via ABC system, encoded by Cutibacterium_acnes_PA_21_1_L1__.RAST.CDS.2284 or Cutibacterium_acnes_PA_21_1_L1__.RAST.CDS.2191 or (Cutibacterium_acnes_PA_21_1_L1__.RAST.CDS.1360 or Cutibacterium_acnes_PA_21_1_L1__.RAST.CDS.2192 or Cutibacterium_acnes_PA_21_1_L1__.RAST.CDS.2283) or (Cutibacterium_acnes_PA_21_1_L1__.RAST.CDS.2280 or Cutibacterium_acnes_PA_21_1_L1__.RAST.CDS.2189).
- Glycine [extracellular space] + H+ [extracellular space] ⇌ Glycine [cytosol] + H+ [cytosol]. Glycine Reversible Transport via Proton Symport, encoded by Cutibacterium_acnes_PA_21_1_L1__.RAST.CDS.2424 or Cutibacterium_acnes_PA_21_1_L1__.RAST.CDS.1759 or Cutibacterium_acnes_PA_21_1_L1__.RAST.CDS.2425 or Cutibacterium_acnes_PA_21_1_L1__.RAST.CDS.2406.
- H2O [extracellular space] ⇌ H2O [cytosol]. H2O Transport via Diffusion, no gene assigned.
- ATP [cytosol] + H2O [cytosol] + Protoheme [extracellular space] → ADP [cytosol] + H+ [cytosol] + Protoheme [cytosol] + phosphate [cytosol]. Heme transport via ABC system (EC 3.6.3.41), no gene assigned.
- ATP [cytosol] + H2O [cytosol] + Hg2+ [cytosol] → ADP [cytosol] + H+ [cytosol] + Hg2+ [extracellular space] + phosphate [cytosol]. Mercury (Hg+2) ABC transporter, encoded by Cutibacterium_acnes_PA_21_1_L1__.RAST.CDS.2377 or Cutibacterium_acnes_PA_21_1_L1__.RAST.CDS.748.
- Hypoxanthine [extracellular space] ⇌ Hypoxanthine [cytosol]. Hypoxanthine Transport, encoded by Cutibacterium_acnes_PA_21_1_L1__.RAST.CDS.513.
- H+ [extracellular space] + L-isoleucine [extracellular space] ⇌ H+ [cytosol] + L-isoleucine [cytosol]. L-isoleucine reversible transport via proton symport, encoded by Cutibacterium_acnes_PA_21_1_L1__.RAST.CDS.2147.
- H+ [extracellular space] + Indole [extracellular space] ⇌ H+ [cytosol] + Indole [cytosol]. Indole transport via proton symport, reversible, no gene assigned.
- H+ [extracellular space] + myo-inositol [extracellular space] ⇌ H+ [cytosol] + myo-inositol [cytosol]. Transport of Inositol via Proton Symport (EC 2.6.1.42), encoded by Cutibacterium_acnes_PA_21_1_L1__.RAST.CDS.495.
- H+ [extracellular space] + L-leucine [extracellular space] ⇌ H+ [cytosol] + L-leucine [cytosol]. L-leucine reversible transport via proton symport, encoded by Cutibacterium_acnes_PA_21_1_L1__.RAST.CDS.2147.
- H+ [extracellular space] + L-lysine [extracellular space] ⇌ H+ [cytosol] + L-lysine [cytosol]. L-lysine reversible transport via proton symport, encoded by Cutibacterium_acnes_PA_21_1_L1__.RAST.CDS.637.
- H+ [extracellular space] + L-lactate [extracellular space] ⇌ H+ [cytosol] + L-lactate [cytosol]. L-Lactate Reversible Transport via Proton Symport, encoded by Cutibacterium_acnes_PA_21_1_L1__.RAST.CDS.178.
- ATP [cytosol] + H2O [cytosol] + Maltohexaose [extracellular space] → ADP [cytosol] + H+ [cytosol] + Maltohexaose [cytosol] + phosphate [cytosol]. maltohexaose transport via ABC system, encoded by (Cutibacterium_acnes_PA_21_1_L1__.RAST.CDS.1663 or Cutibacterium_acnes_PA_21_1_L1__.RAST.CDS.1772) or (Cutibacterium_acnes_PA_21_1_L1__.RAST.CDS.1664 or Cutibacterium_acnes_PA_21_1_L1__.RAST.CDS.1773 or Cutibacterium_acnes_PA_21_1_L1__.RAST.CDS.427) or (Cutibacterium_acnes_PA_21_1_L1__.RAST.CDS.1771 or Cutibacterium_acnes_PA_21_1_L1__.RAST.CDS.1770 or Cutibacterium_acnes_PA_21_1_L1__.RAST.CDS.1662).
- ATP [cytosol] + H2O [cytosol] + maltotriose [extracellular space] → ADP [cytosol] + H+ [cytosol] + maltotriose [cytosol] + phosphate [cytosol]. Maltotriose transport via ABC system (EC 3.6.3), encoded by unknown gene and (Cutibacterium_acnes_PA_21_1_L1__.RAST.CDS.1664 or Cutibacterium_acnes_PA_21_1_L1__.RAST.CDS.1773 or Cutibacterium_acnes_PA_21_1_L1__.RAST.CDS.427) and (Cutibacterium_acnes_PA_21_1_L1__.RAST.CDS.1770 or Cutibacterium_acnes_PA_21_1_L1__.RAST.CDS.1771 or Cutibacterium_acnes_PA_21_1_L1__.RAST.CDS.1662) and (Cutibacterium_acnes_PA_21_1_L1__.RAST.CDS.1663 or Cutibacterium_acnes_PA_21_1_L1__.RAST.CDS.1772).
- ATP [cytosol] + H2O [cytosol] + Maltose [extracellular space] → ADP [cytosol] + H+ [cytosol] + Maltose [cytosol] + phosphate [cytosol]. maltose transport via ABC system (EC 3.6.3.19), encoded by (Cutibacterium_acnes_PA_21_1_L1__.RAST.CDS.1772 or Cutibacterium_acnes_PA_21_1_L1__.RAST.CDS.1663) and (Cutibacterium_acnes_PA_21_1_L1__.RAST.CDS.1662 or Cutibacterium_acnes_PA_21_1_L1__.RAST.CDS.1771 or Cutibacterium_acnes_PA_21_1_L1__.RAST.CDS.1770) and (Cutibacterium_acnes_PA_21_1_L1__.RAST.CDS.427 or Cutibacterium_acnes_PA_21_1_L1__.RAST.CDS.1773 or Cutibacterium_acnes_PA_21_1_L1__.RAST.CDS.1664).
- Maltose [extracellular space] + Phosphoenolpyruvate [cytosol] → Maltose 6-phosphate [cytosol] + Pyruvate [cytosol]. maltose transport via PEP:Pyr PTS, encoded by Cutibacterium_acnes_PA_21_1_L1__.RAST.CDS.374 and unknown genes.
- ATP [cytosol] + H2O [cytosol] + D-Mannose [extracellular space] → ADP [cytosol] + H+ [cytosol] + D-Mannose [cytosol] + phosphate [cytosol]. mannose transport via ABC transporter, no gene assigned.
- D-Mannose [extracellular space] + Phosphoenolpyruvate [cytosol] → D-Mannose 6-phosphate [cytosol] + Pyruvate [cytosol]. D-mannose transport via PEP:Pyr PTS, encoded by Cutibacterium_acnes_PA_21_1_L1__.RAST.CDS.2369 and Cutibacterium_acnes_PA_21_1_L1__.RAST.CDS.374 and Cutibacterium_acnes_PA_21_1_L1__.RAST.CDS.2369 and unknown gene and Cutibacterium_acnes_PA_21_1_L1__.RAST.CDS.2369.
- ATP [cytosol] + H2O [cytosol] + L-methionyl-L-alanine [extracellular space] → ADP [cytosol] + H+ [cytosol] + L-methionyl-L-alanine [cytosol] + phosphate [cytosol]. L-methionyl-L-alanine transport via ABC system, encoded by Cutibacterium_acnes_PA_21_1_L1__.RAST.CDS.2284 or Cutibacterium_acnes_PA_21_1_L1__.RAST.CDS.2191 or (Cutibacterium_acnes_PA_21_1_L1__.RAST.CDS.2283 or Cutibacterium_acnes_PA_21_1_L1__.RAST.CDS.2192 or Cutibacterium_acnes_PA_21_1_L1__.RAST.CDS.1360) or (Cutibacterium_acnes_PA_21_1_L1__.RAST.CDS.2189 or Cutibacterium_acnes_PA_21_1_L1__.RAST.CDS.2280).
- ATP [cytosol] + H2O [cytosol] + D-Methionine [extracellular space] → ADP [cytosol] + H+ [cytosol] + D-Methionine [cytosol] + phosphate [cytosol]. D-methionine transport via ABC system, encoded by Cutibacterium_acnes_PA_21_1_L1__.RAST.CDS.1884 and unknown gene and Cutibacterium_acnes_PA_21_1_L1__.RAST.CDS.1882.
- ATP [cytosol] + H2O [cytosol] + L-Methionine Sulfoxide [extracellular space] → ADP [cytosol] + H+ [cytosol] + L-Methionine Sulfoxide [cytosol] + phosphate [cytosol]. L-methionine S-oxide transport via ABC system, encoded by Cutibacterium_acnes_PA_21_1_L1__.RAST.CDS.1884 and unknown gene and Cutibacterium_acnes_PA_21_1_L1__.RAST.CDS.1882.
- ATP [cytosol] + H2O [cytosol] + L-methionine-R-sulfoxide [extracellular space] → ADP [cytosol] + H+ [cytosol] + L-methionine-R-sulfoxide [cytosol] + phosphate [cytosol]. L-methionine R-oxide transport via ABC system, encoded by Cutibacterium_acnes_PA_21_1_L1__.RAST.CDS.1882 and unknown gene and Cutibacterium_acnes_PA_21_1_L1__.RAST.CDS.1884.
- ATP [cytosol] + H2O [cytosol] + L-methionine [extracellular space] → ADP [cytosol] + H+ [cytosol] + L-methionine [cytosol] + phosphate [cytosol]. L-methionine transport via ABC system, encoded by unknown gene and Cutibacterium_acnes_PA_21_1_L1__.RAST.CDS.1882 and Cutibacterium_acnes_PA_21_1_L1__.RAST.CDS.1884.
- D-Mannitol [extracellular space] + Phosphoenolpyruvate [cytosol] → D-Mannitol 1-phosphate [cytosol] + Pyruvate [cytosol]. mannitol transport via PEP:Pyr PTS, encoded by Cutibacterium_acnes_PA_21_1_L1__.RAST.CDS.995 and Cutibacterium_acnes_PA_21_1_L1__.RAST.CDS.374 and unknown gene and Cutibacterium_acnes_PA_21_1_L1__.RAST.CDS.995 and unknown gene.
- H+ [extracellular space] + Mn2+ [extracellular space] → H+ [cytosol] + Mn2+ [cytosol]. manganese transport in via proton symport, encoded by Cutibacterium_acnes_PA_21_1_L1__.RAST.CDS.2151.
- H+ [cytosol] + Nicotinate [cytosol] ⇌ H+ [extracellular space] + Nicotinate [extracellular space]. Nicotinic acid transport by proton symport reversible, no gene assigned.
- H+ [extracellular space] + Sodium [cytosol] ⇌ H+ [cytosol] + Sodium [extracellular space]. Sodium Proton Antiporter (H:Na Is 1:1), encoded by Cutibacterium_acnes_PA_21_1_L1__.RAST.CDS.251.
- Ammonium [extracellular space] ⇌ Ammonium [cytosol]. Transport of Ammonium ion (EC 3.2.1.18), no gene assigned.
- NMN [extracellular space] → NMN [cytosol]. NMN permease, no gene assigned.
- H+ [extracellular space] + Nitrite [extracellular space] ⇌ H+ [cytosol] + Nitrite [cytosol]. nitrite transport in via proton symport, reversible, encoded by Cutibacterium_acnes_PA_21_1_L1__.RAST.CDS.321.
- H+ [extracellular space] + Nitrate [extracellular space] → H+ [cytosol] + Nitrate [cytosol]. nitrate transport in via proton symport, encoded by Cutibacterium_acnes_PA_21_1_L1__.RAST.CDS.321.
- O2 [extracellular space] → O2 [cytosol]. O2 transport in via diffusion, no gene assigned.
- H+ [extracellular space] + octadecanoate (n-C18:0) [extracellular space] → H+ [cytosol] + octadecanoate (n-C18:0) [cytosol]. Octadecanoate transport via proton symport, no gene assigned.
- ATP [cytosol] + H2O [cytosol] + Lead [cytosol] → ADP [cytosol] + H+ [cytosol] + Lead [extracellular space] + phosphate [cytosol]. Lead (Pb+2) ABC transporter, encoded by Cutibacterium_acnes_PA_21_1_L1__.RAST.CDS.748 or Cutibacterium_acnes_PA_21_1_L1__.RAST.CDS.2377.
- H+ [extracellular space] + L-phenylalanine [extracellular space] ⇌ H+ [cytosol] + L-phenylalanine [cytosol]. L-phenylalanine reversible transport via proton symport, encoded by (Cutibacterium_acnes_PA_21_1_L1__.RAST.CDS.2157 or Cutibacterium_acnes_PA_21_1_L1__.RAST.CDS.1151) and unknown gene.
- ATP [cytosol] + H2O [cytosol] + phosphate [extracellular space] → ADP [cytosol] + H+ [cytosol] + 2 phosphate [cytosol]. phosphate transport via ABC system (EC 3.6.3.27), encoded by Cutibacterium_acnes_PA_21_1_L1__.RAST.CDS.361 and Cutibacterium_acnes_PA_21_1_L1__.RAST.CDS.362 and Cutibacterium_acnes_PA_21_1_L1__.RAST.CDS.363 and Cutibacterium_acnes_PA_21_1_L1__.RAST.CDS.364.
- H+ [extracellular space] + phosphate [extracellular space] ⇌ H+ [cytosol] + phosphate [cytosol]. Transport of Orthophosphate (EC 3.2.1.18), encoded by Cutibacterium_acnes_PA_21_1_L1__.RAST.CDS.2167.
- Sodium [extracellular space] + (R)-Pantothenate [extracellular space] → Sodium [cytosol] + (R)-Pantothenate [cytosol]. Pantothenate sodium symporter, no gene assigned.
- H+ [cytosol] + Propionate [cytosol] ⇌ H+ [extracellular space] + Propionate [extracellular space]. Propionate transport via proton symport reversible, no gene assigned.
- H+ [cytosol] + Diphosphate [cytosol] → H+ [extracellular space] + Diphosphate [extracellular space]. Diphosphate export via proton symport, encoded by Cutibacterium_acnes_PA_21_1_L1__.RAST.CDS.2167.
- ATP [cytosol] + H2O [cytosol] + L-proline [extracellular space] → ADP [cytosol] + H+ [cytosol] + phosphate [cytosol] + L-proline [cytosol]. L-proline transport via ABC system, encoded by (Cutibacterium_acnes_PA_21_1_L1__.RAST.CDS.1587 or Cutibacterium_acnes_PA_21_1_L1__.RAST.CDS.433) or Cutibacterium_acnes_PA_21_1_L1__.RAST.CDS.430.
- ATP [cytosol] + H2O [cytosol] + Pyridoxine [extracellular space] → ADP [cytosol] + H+ [cytosol] + phosphate [cytosol] + Pyridoxine [cytosol]. Pyridoxine transport via ECF transporter, no gene assigned.
- H+ [extracellular space] + Riboflavin [extracellular space] ⇌ H+ [cytosol] + Riboflavin [cytosol]. riboflavin transport in via proton symport reversible, no gene assigned.
- Phosphoenolpyruvate [cytosol] + Salicin [extracellular space] → Pyruvate [cytosol] + Salicin 6-phosphate [cytosol]. salicin transport via PEP:Pyr PTS, encoded by Cutibacterium_acnes_PA_21_1_L1__.RAST.CDS.374 and unknown gene and Cutibacterium_acnes_PA_21_1_L1__.RAST.CDS.1193 and Cutibacterium_acnes_PA_21_1_L1__.RAST.CDS.1193 and Cutibacterium_acnes_PA_21_1_L1__.RAST.CDS.1193.
- Phosphoenolpyruvate [cytosol] + D-glucitol [extracellular space] → Pyruvate [cytosol] + D-Sorbitol 6-phosphate [cytosol]. D sorbitol transport via PEPPyr PTS, encoded by Cutibacterium_acnes_PA_21_1_L1__.RAST.CDS.1594 and Cutibacterium_acnes_PA_21_1_L1__.RAST.CDS.1595 and Cutibacterium_acnes_PA_21_1_L1__.RAST.CDS.374 and Cutibacterium_acnes_PA_21_1_L1__.RAST.CDS.1593 and unknown gene.
- H+ [extracellular space] + L-serine [extracellular space] ⇌ H+ [cytosol] + L-serine [cytosol]. L-serine reversible transport via proton symport, encoded by (Cutibacterium_acnes_PA_21_1_L1__.RAST.CDS.2425 or Cutibacterium_acnes_PA_21_1_L1__.RAST.CDS.2406 or Cutibacterium_acnes_PA_21_1_L1__.RAST.CDS.2424 or Cutibacterium_acnes_PA_21_1_L1__.RAST.CDS.1759) or Cutibacterium_acnes_PA_21_1_L1__.RAST.CDS.240.
- H+ [extracellular space] + sulfate [extracellular space] ⇌ H+ [cytosol] + sulfate [cytosol]. sulfate transport in via proton symport, no gene assigned.
- ATP [cytosol] + H2O [cytosol] + Spermidine [extracellular space] → ADP [cytosol] + H+ [cytosol] + phosphate [cytosol] + Spermidine [cytosol]. spermidine transport via ABC system (EC 3.6.3.31), no gene assigned.
- ATP [cytosol] + H2O [cytosol] + Stachyose [extracellular space] → ADP [cytosol] + H+ [cytosol] + phosphate [cytosol] + Stachyose [cytosol]. stachyose transport via ABC system (import), no gene assigned.
- H+ [extracellular space] + Succinate [extracellular space] ⇌ H+ [cytosol] + Succinate [cytosol]. succinate transport via proton symport, no gene assigned.
- Phosphoenolpyruvate [cytosol] + Sucrose [extracellular space] → Pyruvate [cytosol] + Sucrose 6-phosphate [cytosol]. sucrose transport via PEP:Pyr PTS (EC 2.7.1.69), encoded by unknown gene and Cutibacterium_acnes_PA_21_1_L1__.RAST.CDS.374 and unknown genes.
- ATP [cytosol] + H2O [cytosol] + Thiamin [extracellular space] → ADP [cytosol] + H+ [cytosol] + phosphate [cytosol] + Thiamin [cytosol]. thiamine transport via ABC system, encoded by Cutibacterium_acnes_PA_21_1_L1__.RAST.CDS.168 and Cutibacterium_acnes_PA_21_1_L1__.RAST.CDS.168 and unknown gene.
- H+ [cytosol] + Thiamin [extracellular space] ⇌ H+ [extracellular space] + Thiamin [cytosol]. Thiamine Transport in via Proton Antiport, encoded by Cutibacterium_acnes_PA_21_1_L1__.RAST.CDS.669 or Cutibacterium_acnes_PA_21_1_L1__.RAST.CDS.2342.
- Phosphoenolpyruvate [cytosol] + Trehalose [extracellular space] → Pyruvate [cytosol] + alpha,alpha-Trehalose 6-phosphate [cytosol]. trehalose transport via PEP:Pyr PTS (EC 2.7.1.69), encoded by unknown gene and Cutibacterium_acnes_PA_21_1_L1__.RAST.CDS.374 and unknown genes.
- H+ [extracellular space] + L-tryptophan [extracellular space] ⇌ H+ [cytosol] + L-tryptophan [cytosol]. L-tryptophan reversible transport via proton symport, encoded by Cutibacterium_acnes_PA_21_1_L1__.RAST.CDS.2157 or Cutibacterium_acnes_PA_21_1_L1__.RAST.CDS.1151.
- H+ [extracellular space] + tetradecanoate (n-C14:0) [extracellular space] → H+ [cytosol] + tetradecanoate (n-C14:0) [cytosol]. Tetradecanoate transport via proton symport, no gene assigned.
- H+ [extracellular space] + L-tyrosine [extracellular space] ⇌ H+ [cytosol] + L-tyrosine [cytosol]. L-tyrosine reversible transport via proton symport, encoded by Cutibacterium_acnes_PA_21_1_L1__.RAST.CDS.2157 or Cutibacterium_acnes_PA_21_1_L1__.RAST.CDS.1151.
- H+ [extracellular space] + uracil [extracellular space] ⇌ H+ [cytosol] + uracil [cytosol]. uracil transport in via proton symport reversible, encoded by (Cutibacterium_acnes_PA_21_1_L1__.RAST.CDS.669 or Cutibacterium_acnes_PA_21_1_L1__.RAST.CDS.2342) or Cutibacterium_acnes_PA_21_1_L1__.RAST.CDS.561.
- H+ [extracellular space] + L-valine [extracellular space] ⇌ H+ [cytosol] + L-valine [cytosol]. L-valine reversible transport via proton symport, encoded by Cutibacterium_acnes_PA_21_1_L1__.RAST.CDS.2147.
- L-arginine [extracellular space] + Ornithine [cytosol] ⇌ L-arginine [cytosol] + Ornithine [extracellular space]. Y+Lat2 Utilized Transport, encoded by Cutibacterium_acnes_PA_21_1_L1__.RAST.CDS.628 or Cutibacterium_acnes_PA_21_1_L1__.RAST.CDS.1095 or Cutibacterium_acnes_PA_21_1_L1__.RAST.CDS.1459.
- Chloride [extracellular space] ⇌ Chloride [cytosol]. Major Facilitator(MFS) TCDB:2.A.1.14.6, encoded by Cutibacterium_acnes_PA_21_1_L1__.RAST.CDS.2389 or Cutibacterium_acnes_PA_21_1_L1__.RAST.CDS.83.
- ATP [cytosol] + Cu2+ [extracellular space] + H2O [cytosol] → ADP [cytosol] + Cu2+ [cytosol] + H+ [cytosol] + phosphate [cytosol]. Copper transport via ABC system (EC 3.6.3.4), encoded by Cutibacterium_acnes_PA_21_1_L1__.RAST.CDS.2377 or Cutibacterium_acnes_PA_21_1_L1__.RAST.CDS.748.
- ATP [cytosol] + Cu2+ [cytosol] + H2O [cytosol] → ADP [cytosol] + Cu2+ [extracellular space] + H+ [cytosol] + phosphate [cytosol]. Copper export via ATPase (EC 3.6.3, 3.6.3.4), encoded by Cutibacterium_acnes_PA_21_1_L1__.RAST.CDS.2377 or Cutibacterium_acnes_PA_21_1_L1__.RAST.CDS.748.
- ATP [cytosol] + H2O [cytosol] + magnesium [extracellular space] → ADP [cytosol] + H+ [cytosol] + magnesium [cytosol] + phosphate [cytosol]. magnesium transport via ABC system (EC 3.6.3.2), no gene assigned.
- magnesium [cytosol] ⇌ magnesium [extracellular space]. magnesium transport in/out via permease (no H+), encoded by Cutibacterium_acnes_PA_21_1_L1__.RAST.CDS.1838.
- ATP [cytosol] + H2O [cytosol] + D-ribose [cytosol] → ADP [cytosol] + H+ [cytosol] + phosphate [cytosol] + D-ribose [extracellular space]. D-ribose transport out via ABC system, encoded by Cutibacterium_acnes_PA_21_1_L1__.RAST.CDS.21 and Cutibacterium_acnes_PA_21_1_L1__.RAST.CDS.19 and Cutibacterium_acnes_PA_21_1_L1__.RAST.CDS.18 and Cutibacterium_acnes_PA_21_1_L1__.RAST.CDS.17.
- ATP [cytosol] + H2O [cytosol] + D-ribose [extracellular space] → ADP [cytosol] + H+ [cytosol] + phosphate [cytosol] + D-ribose [cytosol]. D-ribose transport via ABC system (EC 3.6.3.17), encoded by Cutibacterium_acnes_PA_21_1_L1__.RAST.CDS.17 and Cutibacterium_acnes_PA_21_1_L1__.RAST.CDS.18 and Cutibacterium_acnes_PA_21_1_L1__.RAST.CDS.19 and Cutibacterium_acnes_PA_21_1_L1__.RAST.CDS.21.